Organism: Vaccinium macrocarpon
Source: MapMan bin assignment (PLAZA 5.0)

Genes assigned to this bin (3):
- vmacro05843
- vmacro16229
- vmacro18262

MapMan bin: Chromatin organisation > DNA methylation > RNA-directed DNA methylation (RdDM) pathway > de novo DNA methylase (DRM)
Identifier: 12.5.1.11
Parent bin: Chromatin organisation > DNA methylation > RNA-directed DNA methylation (RdDM) pathway
